Solute transport > carrier-mediated transport > MFS superfamily > SP family > hexose transporter (VGT)
Malus domestica, MapMan bin assignment (PLAZA 5.0)

Identifier: 24.2.2.1.2
Parent bin: Solute transport > carrier-mediated transport > MFS superfamily > SP family

Genes assigned to this bin (3):
- MD01G1235500
- MD11G1095200
- MD07G1308300
